Regulon: Potri.008G081500 targets
Species: Populus trichocarpa
Database: PlantRegMap
Method: promoter scan with the factor's binding motif, no further support

Genes with the motif in their promoter (534):
Potri.016G008800, Potri.013G003900, Potri.004G136800, Potri.T157100, Potri.015G021300, Potri.007G114500, Potri.010G070500, Potri.008G031000, Potri.001G279500, Potri.010G093400, Potri.011G089000, Potri.001G282900, Potri.005G244500, Potri.006G041300, Potri.002G150000, Potri.001G406000, Potri.001G457700, Potri.016G012800, Potri.001G372400, Potri.003G191500, Potri.016G045400, Potri.008G025100, Potri.004G100100, Potri.015G087500, Potri.016G085200,
Potri.004G049900, Potri.005G036800, Potri.006G089800, Potri.006G077900, Potri.008G092500, Potri.005G135400, Potri.010G040100, Potri.001G383100, Potri.003G213500, Potri.002G028300, Potri.005G221600, Potri.001G419000, Potri.019G121400, Potri.009G101800, Potri.004G196700, Potri.010G119000, Potri.005G019300, Potri.010G090900, Potri.015G005500, Potri.008G192100, Potri.001G365500, Potri.003G059600, Potri.016G100300, Potri.001G037600, Potri.015G115100,
Potri.001G232300, Potri.017G036900, Potri.016G008500, Potri.011G000400, Potri.002G220100, Potri.015G042900, Potri.005G203000, Potri.012G097800, Potri.013G151400, Potri.019G046500, Potri.015G103000, Potri.006G179800, Potri.T104100, Potri.004G118100, Potri.012G067100, Potri.014G177200, Potri.011G135200, Potri.010G079100, Potri.008G111600, Potri.016G024100, Potri.001G027200, Potri.003G015300, Potri.001G127600, Potri.006G202900, Potri.008G049400,
Potri.001G001600, Potri.002G215200, Potri.003G027700, Potri.001G185200, Potri.007G113400, Potri.006G091600, Potri.002G146500, Potri.016G139200, Potri.016G103500, Potri.003G130700, Potri.002G254000, Potri.019G002000, Potri.001G411800, Potri.014G018200, Potri.002G250700, Potri.008G086000, Potri.010G190900, Potri.012G091900, Potri.014G032500, Potri.T181600, Potri.001G136100, Potri.013G021900, Potri.018G043300, Potri.001G044600, Potri.001G459100,
Potri.002G051300, Potri.013G065100, Potri.016G069100, Potri.011G136500, Potri.009G136700, Potri.019G003500, Potri.019G076400, Potri.T081500, Potri.015G102800, Potri.006G211400, Potri.008G010500, Potri.014G113400, Potri.001G347000, Potri.001G127800, Potri.018G142300, Potri.017G079000, Potri.015G076400, Potri.009G160200, Potri.004G012700, Potri.004G106800, Potri.010G059900, Potri.009G137400, Potri.009G021400, Potri.012G079200, Potri.001G397700,
Potri.014G102100, Potri.008G167600, Potri.001G314300, Potri.004G234500, Potri.015G058200, Potri.016G027100, Potri.005G034100, Potri.015G146000, Potri.018G062900, Potri.003G054600, Potri.003G159300, Potri.013G019700, Potri.011G061600, Potri.007G027200, Potri.011G155900, Potri.008G197100, Potri.008G170000, Potri.009G051000, Potri.007G073900, Potri.008G215400, Potri.006G051600, Potri.005G016900, Potri.001G231700, Potri.014G132200, Potri.015G069000,
Potri.019G121800, Potri.014G057400, Potri.016G055800, Potri.010G169400, Potri.004G194000, Potri.004G103300, Potri.008G177200, Potri.002G098600, Potri.019G099600, Potri.003G202200, Potri.006G045900, Potri.005G188200, Potri.002G166400, Potri.004G150800, Potri.014G035100, Potri.010G060500, Potri.018G011200, Potri.T080100, Potri.010G236400, Potri.005G098900, Potri.011G157700, Potri.002G125800, Potri.002G147100, Potri.008G141000, Potri.001G466800,
Potri.005G238300, Potri.018G133600, Potri.008G176300, Potri.005G070200, Potri.009G137700, Potri.009G123600, Potri.008G082600, Potri.001G231300, Potri.019G107400, Potri.001G010700, Potri.007G023100, Potri.010G006600, Potri.015G060900, Potri.016G017100, Potri.001G208000, Potri.002G177400, Potri.019G074700, Potri.018G064500, Potri.007G008400, Potri.017G151900, Potri.005G116500, Potri.014G035500, Potri.008G174100, Potri.008G031800, Potri.010G061200,
Potri.016G103800, Potri.006G251900, Potri.004G189100, Potri.005G185800, Potri.T085300, Potri.004G112500, Potri.008G152200, Potri.001G235800, Potri.011G162800, Potri.007G097900, Potri.018G127500, Potri.003G181600, Potri.008G106600, Potri.018G028800, Potri.015G021100, Potri.010G172900, Potri.018G064600, Potri.005G189900, Potri.010G174900, Potri.011G143300, Potri.006G231300, Potri.018G009500, Potri.001G323200, Potri.001G187300, Potri.005G245000,
Potri.001G464800, Potri.001G129900, Potri.011G070300, Potri.011G138500, Potri.002G160100, Potri.002G174600, Potri.017G078200, Potri.011G046700, Potri.002G185500, Potri.005G102600, Potri.002G208100, Potri.019G011400, Potri.008G087500, Potri.001G265100, Potri.011G076900, Potri.002G256000, Potri.010G128100, Potri.001G302900, Potri.003G169100, Potri.001G037500, Potri.005G067300, Potri.006G119300, Potri.T102600, Potri.010G081500, Potri.017G035600,
Potri.006G207800, Potri.001G059400, Potri.015G047700, Potri.005G015800, Potri.018G012100, Potri.007G066000, Potri.010G122300, Potri.015G116200, Potri.001G305100, Potri.001G386800, Potri.001G386600, Potri.004G095100, Potri.008G175000, Potri.010G017500, Potri.014G045300, Potri.002G015500, Potri.007G098100, Potri.001G465100, Potri.008G043100, Potri.015G108500, Potri.004G153300, Potri.018G106700, Potri.012G097300, Potri.010G240400, Potri.015G034300,
Potri.019G022000, Potri.007G074400, Potri.013G021300, Potri.002G109800, Potri.001G307500, Potri.001G077500, Potri.008G064800, Potri.017G111900, Potri.012G083700, Potri.011G117100, Potri.001G071300, Potri.001G380600, Potri.003G089100, Potri.006G216700, Potri.019G099800, Potri.006G057600, Potri.014G113100, Potri.015G003800, Potri.017G133200, Potri.013G151300, Potri.004G174700, Potri.001G442800, Potri.001G431500, Potri.008G131300, Potri.001G329200,
Potri.006G279600, Potri.008G010700, Potri.001G058800, Potri.002G187500, Potri.017G013100, Potri.014G138100, Potri.009G119600, Potri.013G095900, Potri.T055600, Potri.017G057900, Potri.016G008200, Potri.001G375700, Potri.013G131900, Potri.001G211400, Potri.012G075100, Potri.007G120500, Potri.004G062300, Potri.001G364000, Potri.003G223100, Potri.001G158700, Potri.016G036800, Potri.017G152400, Potri.007G049100, Potri.016G123300, Potri.003G167200,
Potri.007G088800, Potri.009G144000, Potri.016G068700, Potri.019G070700, Potri.018G107300, Potri.002G146600, Potri.004G048000, Potri.017G093100, Potri.005G170200, Potri.003G159400, Potri.012G074500, Potri.017G138800, Potri.009G011100, Potri.005G047000, Potri.T135900, Potri.003G169400, Potri.003G003900, Potri.018G010000, Potri.012G121800, Potri.018G083600, Potri.001G156700, Potri.008G200000, Potri.003G172400, Potri.014G121200, Potri.018G057800,
Potri.004G015300, Potri.015G037300, Potri.005G151800, Potri.019G007900, Potri.007G012200, Potri.001G440500, Potri.011G065300, Potri.008G210200, Potri.015G108700, Potri.005G177800, Potri.015G052500, Potri.001G158800, Potri.007G084800, Potri.002G091600, Potri.004G211900, Potri.003G185100, Potri.009G055800, Potri.016G102300, Potri.002G018200, Potri.017G110200, Potri.009G005200, Potri.009G154400, Potri.009G079700, Potri.008G098100, Potri.005G258400,
Potri.009G070300, Potri.015G092400, Potri.008G106100, Potri.015G021700, Potri.002G197200, Potri.011G064400, Potri.001G368000, Potri.001G303600, Potri.012G021000, Potri.015G113900, Potri.019G064200, Potri.017G147500, Potri.011G070200, Potri.016G114100, Potri.004G017600, Potri.006G135100, Potri.012G014400, Potri.012G105200, Potri.008G049200, Potri.012G081100, Potri.009G107600, Potri.008G151200, Potri.004G021500, Potri.002G175100, Potri.001G205300,
Potri.010G057900, Potri.015G060000, Potri.006G065300, Potri.015G002900, Potri.007G012300, Potri.019G039800, Potri.003G147700, Potri.003G050700, Potri.015G114900, Potri.002G162900, Potri.003G213100, Potri.005G107900, Potri.001G322300, Potri.013G147400, Potri.018G142800, Potri.008G183400, Potri.017G140400, Potri.014G032400, Potri.016G124300, Potri.004G047200, Potri.009G018100, Potri.018G085000, Potri.T179600, Potri.015G069700, Potri.001G226500,
Potri.003G182500, Potri.012G096000, Potri.008G029600, Potri.005G059800, Potri.005G205900, Potri.004G176400, Potri.001G324500, Potri.004G092600, Potri.003G109200, Potri.008G225900, Potri.008G030100, Potri.011G121800, Potri.005G094400, Potri.T148400, Potri.004G195200, Potri.005G109700, Potri.009G129900, Potri.010G190100, Potri.003G126200, Potri.009G138200, Potri.002G187400, Potri.012G004100, Potri.009G154900, Potri.013G023700, Potri.001G099500,
Potri.004G146000, Potri.005G205300, Potri.002G063200, Potri.002G039500, Potri.001G421100, Potri.005G167600, Potri.010G089100, Potri.006G041400, Potri.018G088000, Potri.018G019900, Potri.017G091800, Potri.014G132300, Potri.006G231400, Potri.001G229900, Potri.004G084400, Potri.017G091600, Potri.011G016600, Potri.012G002300, Potri.005G013900, Potri.016G004400, Potri.002G119400, Potri.006G095900, Potri.001G379800, Potri.002G078700, Potri.001G249500,
Potri.018G086400, Potri.001G458200, Potri.015G102300, Potri.018G048500, Potri.018G110800, Potri.010G184700, Potri.017G056100, Potri.016G123500, Potri.014G135900, Potri.013G056400, Potri.017G054400, Potri.013G083500, Potri.006G082500, Potri.018G094100, Potri.003G054300, Potri.012G142900, Potri.006G049600, Potri.014G081300, Potri.001G335800, Potri.005G002300, Potri.011G162500, Potri.005G217300, Potri.004G090000, Potri.013G021800, Potri.004G034400,
Potri.011G078100, Potri.008G127600, Potri.006G203700, Potri.009G150100, Potri.016G115300, Potri.011G153800, Potri.004G098200, Potri.019G064600, Potri.019G074600, Potri.017G140200, Potri.015G116000, Potri.014G016400, Potri.005G027800, Potri.019G002200, Potri.011G163300, Potri.006G132800, Potri.006G074400, Potri.013G023400, Potri.009G088900, Potri.004G012500, Potri.010G126900, Potri.005G021500, Potri.001G434200, Potri.009G050900, Potri.005G034300,
Potri.014G062600, Potri.014G067900, Potri.003G221900, Potri.002G258700, Potri.019G075100, Potri.012G002800, Potri.019G100300, Potri.017G058400, Potri.017G014700
